XMP biosynthesis via de novo pathway in Halovulum dunhuangense

Class: Purine metabolism. Proteins placed by automatic annotation (unreviewed entries).

Sub-pathway: XMP from IMP
Step 1 of 1: IMP dehydrogenase (EC 1.1.1.205). Genes: guaB (HMH01_09065, A0A849L2X0)
  IMP + NAD(+) + H2O = XMP + NADH + H(+) [RHEA:11708]
